A KEGG organism pathway
Organism: Anaerostipes caccae (Prokaryotes > Bacteria > Clostridia > Anaerostipes)
The steps and any description are KEGG's general ones. This genome's genes are matched to them by orthology.

[Reactions]
(3S)-3-Hydroxyadipyl-CoA => 3-Oxoadipyl-CoA. (3S)-3-Hydroxyadipyl-CoA + NAD+ <=> 3-Oxoadipyl-CoA + NADH + H+ (R06941, EC 1.1.1.157). Catalysed by 3-hydroxybutyryl-CoA dehydrogenase: EYQ97_06790.
Phenylpyruvate <=> L-Phenylalanine. L-Phenylalanine + 2-Oxoglutarate <=> Phenylpyruvate + L-Glutamate (R00694, EC 2.6.1.1, 2.6.1.9). Catalysed by histidinol-phosphate aminotransferase: EYQ97_04560; aspartate aminotransferase: EYQ97_04555.

Name of this pathway: Phenylalanine metabolism - Anaerostipes caccae
KEGG pathway acac00360
Class: Metabolism > Amino acid metabolism
